pyrimidine deoxyribonucleotide phosphorylation

Organism: Amaranthus hypochondriacus
Source: AhypochondriacusCyc enzyme list, placed on PMN pathways by enzyme name (computationally predicted pathway/genome database)

Reaction steps:
1. ATP + dCMP => ADP + dCDP (EC 2.7.4.25, 2.7.4.14, 2.7.4.13; RXN-7913)
   enzyme: dCMP kinase, encoded by AH010597, AH008908, AH008909
2. ATP + dCDP => ADP + dCTP (EC 2.7.4.6; DCDPKIN-RXN)
   no enzyme is linked to this step in the database
3. ATP + dTMP => ADP + dTDP (EC 2.7.4.12, 2.7.4.13, 2.7.4.9; DTMPKI-RXN)
   enzyme: dTMP kinase, encoded by AH011799, AH011802
4. ATP + dTDP => ADP + dTTP (EC 2.7.4.6; DTDPKIN-RXN)
   no enzyme is linked to this step in the database

Genes (5): AH010597, AH008908, AH008909, AH011799, AH011802

Identifier: PWY-7197
Pathway class: Metabolic Clusters; Pyrimidine Nucleotide Salvage
Part of: superpathway of pyrimidine deoxyribonucleoside salvage
Evidence in the reference record: experimental

Summary (from the reference record of this pathway):
General Background Deoxyribonucleotides are synthesised de novo at the diphosphate level through reduction of the 2’-hydroxyl group of the corresponding ribonucleotides (see pyrimidine deoxyribonucleotides de novo biosynthesis I). This reduction is mediated by the key enzyme ribonucleoside-diphosphate reductase. The de novo synthesis of ribonucleotides is very expensive, and organisms have adapted to salvage potential precursors from their environment. Since nucleotides can not be imported into the cell due to the negative charge of the phosphate groups, salvage is limited to free bases and nucleosides. Salvage is very important for many types of organisms and cells. It has been shown that in quiescent or terminally differentiated mammalian cells, resting in the G0 phase, ribonucleotide reductase is not produced due to a block during transcription and the cells rely on salvage for deoxyribonucleotides for DNA repair [PMID 3044582, 1696835]. Similarly, the salvage pathway is the sole provider of deoxyribonucleotides to be used in DNA repair or mitochondrial DNA replication in G1 cells. Studies with the plant Arabidopsis thaliana showed that uracil salvage is necessary for early development [PMID 19563437] and that uridine salvage plays a crucial role in photoassimilate allocation and partioning [PMID 21828290]. The deoxyribonucleosides enter through the cell membrane by facilitated diffusion via a low affinity, high capacity, non-concentrative nucleoside carrier protein with a wide specificity, possessed by almost all animal cells [PMID 3048401]. The next step in the salvage pathway is the phosphorylation of the nucleosides to monophosphates. Once phosphorylation occurs, the nucleotides are trapped intracellularly due to their negative charge. About This Pathway As shown in the pathway pyrimidine deoxyribonucleosides salvage, the deoxyribonucleosides are imported into the cell and phosphorylated by deoxyribonucleoside kinases at the 5' position. The monophosphates are then phosphorylated further to form the triphosphates that are required for DNA synthesis, as described in this pathway. dTMP is phosphorylated to the diphosphate form by a specific dTMP kinase (EC 2.7.4.9), while dCMP is phosphorylated in eukaryotes by the bifunctional UMP/CMP kinase (EC 2.7.4.14) and in prokaryotes by a dedicated (d)CMP kinase (EC 2.7.4.25). Both diphosphates, dUDP and dCDP, are phosphorylated to the triphosphate forms by the broad-substrate range nucleoside-diphosphate kinase (EC 2.7.4.6).
